Pathway: Glycerophospholipid metabolism - Actinacidiphila reveromycinica
KEGG pathway arev00564
Organism: Actinacidiphila reveromycinica (Prokaryotes > Bacteria > Actinomycetota > Actinacidiphila)
Derived from the reference map by orthology, which does not show that the pathway is active here.
Class: Metabolism > Lipid metabolism

## Phosphatidylethanolamine (PE) biosynthesis, PA => PS => PE (module M00093, complete in this genome)
(1) Phosphatidate => CDP-diacylglycerol. CTP + Phosphatidate <=> Diphosphate + CDP-diacylglycerol (R01799, EC 2.7.7.41). Catalysed by phosphatidate cytidylyltransferase: RVR_7571.
(2) CDP-diacylglycerol => Phosphatidylserine. CDP-diacylglycerol + L-Serine <=> CMP + Phosphatidylserine (R01800, EC 2.7.8.8). Catalysed by CDP-diacylglycerol---serine O-phosphatidyltransferase: RVR_8195.
(3) Phosphatidylserine => Phosphatidylethanolamine. Phosphatidylserine <=> Phosphatidylethanolamine + CO2 (R02055, EC 4.1.1.65). Catalysed by phosphatidylserine decarboxylase: RVR_8196.

## Further reactions
* 1,2-Diacyl-sn-glycerol => Phosphatidate. ATP + 1,2-Diacyl-sn-glycerol <=> ADP + Phosphatidate (R02240, EC 2.7.1.107). Catalysed by diacylglycerol kinase (ATP): RVR_1321.
* Phosphatidylcholine => Choline phosphate + 1,2-Diacyl-sn-glycerol. Phosphatidylcholine + H2O <=> 1,2-Diacyl-sn-glycerol + Choline phosphate (R01312, EC 3.1.4.3). Catalysed by phospholipase C: RVR_3198, RVR_4605, RVR_4870, RVR_819, RVR_836, RVR_893.
* sn-Glycero-3-phosphocholine => sn-Glycerol 3-phosphate + Choline. sn-Glycero-3-phosphocholine + H2O <=> Choline + sn-Glycerol 3-phosphate (R01030, EC 3.1.4.46). Catalysed by glycerophosphoryl diester phosphodiesterase: RVR_4875, RVR_7585, RVR_9211.
* sn-Glycerol 3-phosphate <=> Glycerone phosphate. sn-Glycerol 3-phosphate + NAD+ <=> Glycerone phosphate + NADH + H+ (R00842, EC 1.1.1.94). Catalysed by glycerol-3-phosphate dehydrogenase (NAD(P)+): RVR_7478.
* 1-Acyl-sn-glycerol 3-phosphate => Phosphatidate. Phosphatidate + CoA <=> 1-Acyl-sn-glycerol 3-phosphate + Acyl-CoA (R02241, EC 2.3.1.51). Catalysed by 1-acyl-sn-glycerol-3-phosphate acyltransferase: RVR_1205, RVR_1810, RVR_2276.
* Glycerone phosphate => sn-Glycerol 1-phosphate. sn-Glycerol 1-phosphate + NAD+ <=> Glycerone phosphate + NADH + H+ (R05679, EC 1.1.1.261). Catalysed by glycerol-1-phosphate dehydrogenase [NAD(P)+]: RVR_8530.
* Glycerone phosphate => sn-Glycerol 1-phosphate. sn-Glycerol 1-phosphate + NADP+ <=> Glycerone phosphate + NADPH + H+ (R05680, EC 1.1.1.261). Catalysed by glycerol-1-phosphate dehydrogenase [NAD(P)+]: RVR_8530.
* sn-Glycerol 3-phosphate <=> Glycerone phosphate. sn-Glycerol 3-phosphate + NADP+ <=> Glycerone phosphate + NADPH + H+ (R00844, EC 1.1.1.94). Catalysed by glycerol-3-phosphate dehydrogenase (NAD(P)+): RVR_7478.
* sn-Glycerol 3-phosphate <=> Glycerone phosphate. sn-Glycerol 3-phosphate + FAD <=> Glycerone phosphate + FADH2 (R00848, EC 1.1.5.3). Catalysed by glycerol-3-phosphate dehydrogenase: RVR_1358, RVR_6299.
* sn-Glycerol 3-phosphate => CDP-glycerol. CTP + sn-Glycerol 3-phosphate <=> Diphosphate + CDP-glycerol (R00856, EC 2.7.7.39). Catalysed by glycerol-3-phosphate cytidylyltransferase: RVR_2647.
* Phosphatidylethanolamine => Ethanolamine phosphate + 1,2-Diacyl-sn-glycerol. Phosphatidylethanolamine + H2O <=> 1,2-Diacyl-sn-glycerol + Ethanolamine phosphate (R02052, EC 3.1.4.3). Catalysed by phospholipase C: RVR_3198, RVR_4605, RVR_4870, RVR_819, RVR_836, RVR_893.
* sn-Glycero-3-phosphoethanolamine => Ethanolamine + sn-Glycerol 3-phosphate. sn-Glycero-3-phosphoethanolamine + H2O <=> Ethanolamine + sn-Glycerol 3-phosphate (R01470, EC 3.1.4.46). Catalysed by glycerophosphoryl diester phosphodiesterase: RVR_4875, RVR_7585, RVR_9211.
* CDP-diacylglycerol => Phosphatidylglycerophosphate. CDP-diacylglycerol + sn-Glycerol 3-phosphate <=> CMP + Phosphatidylglycerophosphate (R01801, EC 2.7.8.5). Catalysed by CDP-diacylglycerol---glycerol-3-phosphate 3-phosphatidyltransferase: RVR_7678.
* Phosphatidylglycerol => 1,2-Diacyl-sn-glycerol + 1,2-Diacyl-sn-glycerol. Phosphatidylglycerol + H2O <=> 1,2-Diacyl-sn-glycerol + sn-Glycerol 3-phosphate (R02027, EC 3.1.4.3). Catalysed by phospholipase C: RVR_3198, RVR_4605, RVR_4870, RVR_819, RVR_836, RVR_893.
* CDP-diacylglycerol + Phosphatidylglycerol => Cardiolipin. Phosphatidylglycerol + CDP-diacylglycerol <=> Cardiolipin + CMP (R02030, EC 2.7.8.41). Catalysed by cardiolipin synthase (CMP-forming): RVR_9362.

## Compounds on the reference map, across all species
Acyl-CoA; L-Serine; Acetaldehyde; sn-Glycerol 3-phosphate; Glycerone phosphate; Choline; Phosphatidylcholine; Ethanolamine; CDP-diacylglycerol; CDP-choline; Phosphatidylglycerol; Ethanolamine phosphate; Phosphatidylethanolamine; Phosphatidate; CDP-glycerol; CDP-ethanolamine; Choline phosphate; sn-Glycerol 1-phosphate; 1,2-Diacyl-sn-glycerol; sn-Glycero-3-phosphocholine; 1-Acyl-sn-glycerol 3-phosphate; 1-Phosphatidyl-D-myo-inositol; N-Methylethanolamine phosphate; sn-Glycero-3-phosphoethanolamine; Phosphatidyl-N-methylethanolamine; Acetylcholine; Phosphatidylserine; Acylglycerone phosphate; 1-Acylglycerophosphoinositol; L-Serine-phosphoethanolamine; Phosphatidylglycerophosphate; 2-Acyl-sn-glycerol 3-phosphate; 1-Acyl-sn-glycero-3-phosphocholine; 2-Acyl-sn-glycero-3-phosphocholine; Phosphatidyl-N-dimethylethanolamine; 1-Acyl-sn-glycero-3-phosphoethanolamine; 3-(O-Geranylgeranyl)-sn-glycerol 1-phosphate; 2,3-Bis-(O-geranylgeranyl)-sn-glycerol 1-phosphate; 2-Acyl-sn-glycero-3-phosphoethanolamine; 2-Acyl-sn-glycero-3-phosphoserine; Aminoacyl-phosphatidylglycerol; Cardiolipin; Triethanolamine; Diethanolamine; Phosphodimethylethanolamine; CDP-2,3-bis-(O-geranylgeranyl)-sn-glycerol; 1-Acyl-sn-glycero-3-phosphoserine; 1-Acyl-sn-glycero-3-phosphoglycerol; Monolysocardiolipin; Diacylglycerylhomoserine; Diacylglyceryl-N,N,N-trimethylhomoserine; 2,3-Bis-(O-geranylgeranyl)-sn-glycero-1-phospho-L-serine; 2,3-Bis-(O-phytanyl)-sn-glycerol 1-phosphate; Heptaprenylglyceryl phosphate; Heptaprenylglycerol; Diacetylheptaprenylglycerol

## Modules complete in this genome
* Phosphatidylethanolamine (PE) biosynthesis, PA => PS => PE (M00093)

## Related pathways
* Glycolysis / Gluconeogenesis; Glycine, serine and threonine metabolism; Glycerolipid metabolism; Inositol phosphate metabolism; Pyruvate metabolism
